GMP biosynthesis in Paenibacillus lentus

Class: Purine metabolism. Proteins placed by automatic annotation (unreviewed entries).

Sub-pathway: GMP from XMP (L-Gln route)
Step 1 of 1: GMP synthase (glutamine-hydrolyzing) (EC 6.3.5.2). Genes: guaA (EIM92_00190, A0A3Q8S3A3)
  XMP + L-glutamine + ATP + H2O = GMP + L-glutamate + AMP + diphosphate + 2 H(+) [RHEA:11680]
